Organism: Daucus carota
Source: MapMan bin assignment (PLAZA 5.0)

Genes assigned to this bin (2):
- DCAR_014707
- DCAR_017965

MapMan bin: Cell wall organisation > Casparian strip formation > regulatory protein (MYB36)
Identifier: 21.10.1
Parent bin: Cell wall organisation > Casparian strip formation
